MapMan bin: Photosynthesis > photophosphorylation > linear electron flow > ferredoxin-NADP reductase (FNR) activity > FNR-regulatory protein (LIR1)
Species: Citrus clementina
Database: MapMan bin assignment (PLAZA 5.0)
Identifier: 1.1.5.2.3
Parent bin: Photosynthesis > photophosphorylation > linear electron flow > ferredoxin-NADP reductase (FNR) activity

Genes assigned to this bin (2):
- LOC18032739 (light-regulated protein, chloroplastic)
- LOC18051968 (light-regulated protein 1, chloroplastic)
